EMBL GEMs Paenibacillus mucilaginosus 3016: Exchange and demand reactions
Organism: Paenibacillus mucilaginosus 3016
226 reactions.

Boundary reactions, extracellular space, both ways: D-Glucose; H2O; 2',3'-Cyclic AMP; 2',3'-Cyclic CMP; 2',3'-Cyclic GMP; 2',3'-Cyclic UMP; H+; 2 Hydroxymethyl phenol; 2-Phosphoglycolate; L-Leucine; 3'-AMP; 3'-cmp; 3'-GMP; 3 Hydroxyphenylacetic acid; L-alanine-D-glutamate-meso-2,6-diaminoheptanedioate; 3'-UMP; 4-Hydroxybenzaldehyde; 4-Hydroxybenzoate; Chloride; Dextrin; L-Arabinose; L Arabinitol; 4-Aminobutanoate; Acetoacetate; Acetaldehyde; N-Acetyl-D-glucosamine; Acetate; Choline; Phosphate; R Acetoin; Ammonium; Adenine; 2-Oxoglutarate; L-Malate; D-Alanyl-D-alanine; D-Alanine; L-Glutamine; Glycine; L-Serine; L-Threonine; L-Arginine; Cys-Gly; Maltose; Maltotriose; Starch n=1200 repeat units (300 repeat units amylose, 900 repeat units amylopectin, corresponds to potatoe starch); Amylose (n=300 repeat units, alpha-1,4-glc); N-Acetyl-D-glucosamine(anhydrous)N-Acetylmuramic acid; D Arabinose; Fe3+; Arbutin; L-Lysine; L-Ascorbate; L-Aspartate; L-Phenylalanine; Arsenite; Arsenate; Potassium; L-Proline; Beta-Alanine; Cellobiose; Methanol; Alpha Methyl D glucoside; Beta Methylglucoside; Butanesulfonate; Butanesulfonate; Butyrate (n-C4:0); Benzyl alcohol; Benzoate; Calcium; 1,5-Diaminopentane; Cellulose (n=4 repeating units); Choline sulfate; Citrate; Magnesium; Mn2+; Co2+; Zinc; Succinate; Formate; Oxalate; CO2; L-Carnitine; Cu2+; Cu+; O2; L-Glutamate; Cytidine; Deoxycytidine; 2-Dehydro-3-deoxy-D-gluconate; Dimethyl sulfide; Dimethyl sulfoxide; Deoxyribose; D-Serine; Celluose (n=500 repeating units, beta-1,4 glc); D-Galacturonate; Ethanolamine; Ethanesulfonate; Ethanesulfonate; Ethanol; H2; Fe2+; Enterochelin; Fe-enterobactin; D-Fructose; L-Fucose; Fumarate; D-Galactose; Galactomannan(n=4 repeat units mannose, alpha-1,4 man); Galactomannan (n=600 repeat units mannose, alpha-1,4 man); Galactomannan(n=6 repeat units mannose, alpha-1,4 man); D-Glucosamine; Reduced glutathione; Glucomannan (n=4 repeat units, glc beta-1,4 man); Glucomannan (n=600 repeat units, glc beta-1,4 man); Glucomannan (n=6 repeat units, glc beta-1,4 man); D Gluconate; D-Glucuronate; Beta-1,3/1,4-glucan (Barley, n=1500, Glc beta1->3,4 Glc); Beta-1,3/1,4-glucan (Barley, n=6, Glc beta1->3,4 Glc); Beta-1,3/1,4-glucan (Barley, n=4, Glc beta1->3,4 Glc); Glycerol 3-phosphate; Glycine betaine; Glycogen (n=1500 repeat units) (glc alpha 1,4/6 glc); Glycerol; Guanosine; Oxidized glutathione; Hydrogen peroxide; Guanine; Hydrogen sulfide; 3-hydroxycinnamic acid; Protoheme; Hexanesulfonate; L-Histidine; 4-Hydroxyphenylacetate; 3-(3-hydroxy-phenyl)propionate; Hydroquinone; Hypoxanthine; Taurine; Isobutyrate; Isocitrate; L-Isoleucine; Indole; Isethionic acid; Isethionate; Alpha L Arabinan; Lactose; L-Cysteate; Laminaribiose; Laminarin (n=30 repeat units, beta -1,3 glc); D-Malate.
Boundary reactions, extracellular space, both ways: Maltoheptaose; D-Mannose; Mannotetraose; Two linked disacharide pentapeptide murein units (uncrosslinked, middle of chain); Two disacharide linked murein units, pentapeptide crosslinked tetrapeptide (A2pm->D-ala) (middle of chain); Two disacharide linked murein units, pentapeptide corsslinked tripeptide (A2pm->A2pm) (middle of chain); Three linked disacharide pentapeptide murein units (uncrosslinked, middle of chain); Three disacharide linked murein units (pentapeptide crosslinked tetrapeptide (A2pm->D-ala) tetrapeptide corsslinked tetrapeptide (A2pm->D-ala)) (middle of chain); Two disacharide linked murein units, tetrapeptide corsslinked tetrapeptide (A2pm->D-ala) (middle of chain); Three disacharide linked murein units (tetrapeptide crosslinked tetrapeptide (A2pm->D-ala) & tetrapeptide corsslinked tetrapeptide (A2pm->D-ala)) (middle of chain); Two linked disacharide pentapeptide and tetrapeptide murein units (uncrosslinked, middle of chain); Two linked disacharide tetrapeptide murein units (uncrosslinked, middle of chain); Two linked disacharide tetrapeptide and tripeptide murein units (uncrosslinked, middle of chain); Two linked disacharide pentapeptide and tripeptide murein units (uncrosslinked, middle of chain); Melibiose; L-Methionine; L Methionine S oxide; D-Mannitol; Molybdate; Undecaprenyl-diphospho-N-acetylmuramoyl-(N-acetylglucosamine)-L-ala-D-glu-meso-2,6-diaminopimeloyl-D-ala-D-ala; Undecaprenyl diphosphate; Methanesulfonate; Nitrous oxide; Nitrogen; Nitrite; UMP; Nitrate; Nitric oxide; Uridine; Oxaloacetate; Undecaprenyl diphosphate galactose-rhamnose-mannose-abequose-acetyl; Orotate; Phthiocerol dimycocerosate A (Mtb); (R)-Pantothenate; Propionate (n-C3:0); Psicoselysine; O-Phospho-L-serine; Putrescine; Pullulan (n=1200 repeat units, alpha-1,4 and alph-1,6 bounds); Pyruvate; Sulfate; Urate; L-Tryptophan; L-Tyrosine; L-Valine; Raffinose; Ribitol; Spermidine; D-Ribose; L-Rhamnose; Salicin; D-Sorbitol; Sulfite; Sulfur; Sulfoacetate; Sulfoacetate; L-tartrate; Thymidine; Toluene; Trehalose; Thiosulfate; Uracil; Xanthine; Xylan (12 backbone units, 3 glcur side chain); Xylan (4 backbone units, 1 glcur side chain); Xylan (8 backbone units, 2 glcur side chain); Xylotriose; D-Xylose; Xylobiose.
Boundary reactions, cytosol, leaves the system: P-Cresol; 4-Hydroxy-benzyl alcohol; 5'-deoxyribose; Aminoacetaldehyde; Lipoate (protein bound); Molybdate; Siroheme.